Lysine metabolism in Paraburkholderia sediminicola LMG 24238
Subsystem of AGORA2 Paraburkholderia sediminicola LMG 24238, a genome-scale metabolic model of Paraburkholderia sediminicola LMG 24238, version 2.01. It holds 7 reactions and 7 genes.
Reactions are grouped by the subsystem they have in other AGORA2 strains.

reaction | equation | compartment | EC | gene rule | PMID
AATAi: 2-Aminoadipate Transaminase, Irreversible | L-2-aminoadipate(1-) + 2-Oxoglutarate ⇌ 2-oxoadipate(2-) + L-glutamate | cytoplasm | 2.6.1.39 | BLT79_RS10695 | -
L2A6ODs: L-2-Amino-6-oxopimelate conversion to 2,3,4,5-Tetrahydrodipicolinate (spontaneous) | L-2-Amino-6-oxopimelate → H2O + H+ + 2,3,4,5-Tetrahydrodipicolinate | cytoplasm | - | - | -
THDPS: tetrahydrodipicolinate succinylase | H2O + Succinyl-CoA + 2,3,4,5-Tetrahydrodipicolinate → CoA + N-Succinyl-2-L-amino-6-oxoheptanedioate | cytoplasm | 2.3.1.117 | BLT79_RS07225 | -
SDPDS: succinyl-diaminopimelate desuccinylase | H2O + N-Succinyl-LL-2,6-diaminoheptanedioate → LL-2,6-Diaminoheptanedioate + Succinate | cytoplasm | 3.5.1.18 | BLT79_RS07215 | -
DAPE: diaminopimelate epimerase | LL-2,6-Diaminoheptanedioate ⇌ meso-2,6-Diaminoheptanedioate | cytoplasm | 5.1.1.7 | BLT79_RS19075 | -
DAPDC: diaminopimelate decarboxylase | meso-2,6-Diaminoheptanedioate + H+ → CO2 + L-lysine | cytoplasm | 4.1.1.20 | BLT79_RS27655 or BLT79_RS27115 | -
LYSDC: lysine decarboxylase | H+ + L-lysine → 1,5-Diaminopentane + CO2 | cytoplasm | 4.1.1.18 | BLT79_RS28535 | -

Genes: BLT79_RS10695, BLT79_RS27655, BLT79_RS27115, BLT79_RS19075, BLT79_RS28535, BLT79_RS07215, BLT79_RS07225